Pyruvate oxidation in cyanobacterium endosymbiont of Epithemia turgida

Genome GCF_000829235.1 (Cyanobacteriota); 3 of 10 orthologous groups present.

- AcoB, Pyruvate/2-oxoglutarate/acetoin dehydrogenase complex, dehydrogenase (E1) component, beta subunit (COG0022; EC 1.2.4.1): ETSB_RS07895 (WP_044107308.1, 327 aa)
  N(6)-[(R)-lipoyl]-L-lysyl-[protein] + pyruvate + H(+) = N(6)-[(R)-S(8)-acetyldihydrolipoyl]-L-lysyl-[protein] + CO2
- AceF, Pyruvate/2-oxoglutarate dehydrogenase complex, dihydrolipoamide acyltransferase (E2) component (COG0508; EC 2.3.1.12): ETSB_RS02130 (WP_044105997.1, 432 aa)
  N(6)-[(R)-dihydrolipoyl]-L-lysyl-[protein] + acetyl-CoA = N(6)-[(R)-S(8)-acetyldihydrolipoyl]-L-lysyl-[protein] + CoA
- AcoA, TPP-dependent pyruvate or acetoin dehydrogenase subunit alpha (COG1071; EC 1.2.4.1): ETSB_RS02225 (WP_044107560.1, 344 aa)
  N(6)-[(R)-lipoyl]-L-lysyl-[protein] + pyruvate + H(+) = N(6)-[(R)-S(8)-acetyldihydrolipoyl]-L-lysyl-[protein] + CO2
Not found in this genome: PorA (COG0674), PorB (COG1013), PorG (COG1014), PorD (COG1144), PflD (COG1882), AceE (COG2609), PDC1 (COG3961)
